# Steroid degradation - Streptomyces yunnanensis
KEGG pathway syun00984
Organism: Streptomyces yunnanensis (Prokaryotes > Bacteria > Actinomycetota > Streptomyces)
Genes are placed on KEGG's reference pathway by orthology. The organism may not use every step.
Class: Metabolism > Xenobiotics biodegradation and metabolism

Reactions:
Cholesterol => Cholest-4-en-3-one. Cholesterol + Oxygen <=> Cholest-4-en-3-one + Hydrogen peroxide (R01459, EC 1.1.3.6). Catalysed by cholesterol oxidase: MOV08_17515, MOV08_42805.
Cholest-4-en-3-one => Delta4-Dafachronic acid. Cholest-4-en-3-one + 6 Reduced ferredoxin + 6 H+ + 3 Oxygen <=> Delta4-Dafachronic acid + 6 Oxidized ferredoxin + 4 H2O (R11357, EC 1.14.15.29). Catalysed by cholest-4-en-3-one 26-monooxygenase: MOV08_28690.
3-Hydroxy-9,10-secoandrosta-1,3,5(10)-triene-9,17-dione => 3,4-Dihydroxy-9,10-secoandrosta-1,3,5(10)-triene-9,17-dione. 3-Hydroxy-9,10-secoandrosta-1,3,5(10)-triene-9,17-dione + Reduced FMN + Oxygen <=> 3,4-Dihydroxy-9,10-secoandrosta-1,3,5(10)-triene-9,17-dione + FMN + H2O (R09819, EC 1.14.14.12). Catalysed by 3-hydroxy-9,10-secoandrosta-1,3,5(10)-triene-9,17-dione monooxygenase reductase component: MOV08_04955, MOV08_24065.
3-[(3aS,4S,7aS)-7a-Methyl-1,5-dioxo-octahydro-1H-inden-4-yl]propanoate => 3-[(3aS,4S,7aS)-7a-Methyl-1,5-dioxo-octahydro-1H-inden-4-yl]propanoyl-CoA. ATP + 3-[(3aS,4S,7aS)-7a-Methyl-1,5-dioxo-octahydro-1H-inden-4-yl]propanoate + CoA <=> AMP + Diphosphate + 3-[(3aS,4S,7aS)-7a-Methyl-1,5-dioxo-octahydro-1H-inden-4-yl]propanoyl-CoA (R10769, EC 6.2.1.41). Catalysed by HIP---CoA ligase: MOV08_04950, MOV08_24160.
3-[(3aS,4S,7aS)-7a-Methyl-1,5-dioxo-octahydro-1H-inden-4-yl]propanoyl-CoA <=> 3-[(3aS,4S,5R,7aS)-5-Hydroxy-7a-methyl-1-oxooctahydro-1H-inden-4-yl]propanoyl-CoA (R13475, EC 1.1.-.-). Catalysed by hydroxylacyl dehydrogenase: MOV08_04920.
3-[(3aS,4S,5R,7aS)-5-Hydroxy-7a-methyl-1-oxooctahydro-1H-inden-4-yl]propanoyl-CoA => (2E)-3-[(3aS,4S,5R,7aS)-5-Hydroxy-7a-methyl-1-oxooctahydro-1H-inden-4-yl]prop-2-enoyl-CoA. 3-[(3aS,4S,5R,7aS)-5-Hydroxy-7a-methyl-1-oxooctahydro-1H-inden-4-yl]propanoyl-CoA + Acceptor <=> (2E)-3-[(3aS,4S,5R,7aS)-5-Hydroxy-7a-methyl-1-oxooctahydro-1H-inden-4-yl]prop-2-enoyl-CoA + Reduced acceptor (R13476, EC 1.3.99.-). Catalysed by 5OH-HIP-CoA dehydrogenase: MOV08_04925, MOV08_24055.
(2E)-3-[(3aS,4S,5R,7aS)-5-Hydroxy-7a-methyl-1-oxooctahydro-1H-inden-4-yl]prop-2-enoyl-CoA => 3-[(3aS,4S,5R,7aS)-5-Hydroxy-7a-methyl-1-oxooctahydro-1H-inden-4-yl]-3-hydroxypropanoyl-CoA. (2E)-3-[(3aS,4S,5R,7aS)-5-Hydroxy-7a-methyl-1-oxooctahydro-1H-inden-4-yl]prop-2-enoyl-CoA + H2O <=> 3-[(3aS,4S,5R,7aS)-5-Hydroxy-7a-methyl-1-oxooctahydro-1H-inden-4-yl]-3-hydroxypropanoyl-CoA (R13477, EC 4.2.1.-). Catalysed by enoyl-CoA hydratase: MOV08_31850, MOV08_40590.
3-[(3aS,4S,5R,7aS)-5-Hydroxy-7a-methyl-1-oxooctahydro-1H-inden-4-yl]-3-hydroxypropanoyl-CoA <=> 3-[(3aS,4S,5R,7aS)-5-Hydroxy-7a-methyl-1-oxooctahydro-1H-inden-4-yl]-3-oxopropanoyl-CoA (R13478). Catalysed by 3-hydroxyl acyl-CoA dehydrogenase: MOV08_04825.
3-[(3aS,4S,5R,7aS)-5-Hydroxy-7a-methyl-1-oxooctahydro-1H-inden-4-yl]-3-oxopropanoyl-CoA => Acetyl-CoA + (3aS,4S,5R,7aS)-5-Hydroxy-7a-methyl-1-oxooctahydro-1H-indene-4-carboxyl-CoA. 3-[(3aS,4S,5R,7aS)-5-Hydroxy-7a-methyl-1-oxooctahydro-1H-inden-4-yl]-3-oxopropanoyl-CoA + CoA <=> (3aS,4S,5R,7aS)-5-Hydroxy-7a-methyl-1-oxooctahydro-1H-indene-4-carboxyl-CoA + Acetyl-CoA (R13479, EC 2.3.1.16). Catalysed by acetyl-CoA acyltransferase: MOV08_04910, MOV08_11765, MOV08_28695, MOV08_28830.
(3aS,4S,5R,7aS)-5-Hydroxy-7a-methyl-1-oxooctahydro-1H-indene-4-carboxyl-CoA <=> (7aS)-7a-Methyl-1,5-dioxo-2,3,5,6,7,7a-hexahydro-1H-indene-4-carboxyl-CoA (R13480). Catalysed by hydroxylacyl dehydrogenase: MOV08_04920; acyl-CoA dehydrogenase: MOV08_04850.
(7aS)-7a-Methyl-1,5-dioxo-2,3,5,6,7,7a-hexahydro-1H-indene-4-carboxyl-CoA => (3R)-2-(2-carboxyethyl)-3-methyl-6-oxocyclohex-1-ene-1-carboxyl-CoA. (7aS)-7a-Methyl-1,5-dioxo-2,3,5,6,7,7a-hexahydro-1H-indene-4-carboxyl-CoA + H2O <=> (3R)-2-(2-carboxyethyl)-3-methyl-6-oxocyclohex-1-ene-1-carboxyl-CoA (R13481, EC 4.1.-.-). Catalysed by HIEC-CoA hydrolase: MOV08_04835.
(3R)-2-(2-carboxyethyl)-3-methyl-6-oxocyclohex-1-ene-1-carboxyl-CoA => 9-Carboxy-6-methyl-3,7-dioxononanoyl-CoA. (3R)-2-(2-carboxyethyl)-3-methyl-6-oxocyclohex-1-ene-1-carboxyl-CoA + H2O <=> 9-Carboxy-6-methyl-3,7-dioxononanoyl-CoA (R13482, EC 4.1.-.-). Catalysed by COCHEA-CoA hydrolase alpha subunit: MOV08_04840; COCHEA-CoA hydrolase beta subunit: MOV08_04845.
9-Carboxy-6-methyl-3,7-dioxononanoyl-CoA => Acetyl-CoA + 7-Carboxy-4-methyl-5-oxoheptanoyl-CoA. 9-Carboxy-6-methyl-3,7-dioxononanoyl-CoA + CoA <=> 7-Carboxy-4-methyl-5-oxoheptanoyl-CoA + Acetyl-CoA (R13483, EC 2.3.1.16). Catalysed by acetyl-CoA acyltransferase: MOV08_04910, MOV08_11765, MOV08_28695, MOV08_28830.
7-Carboxy-4-methyl-5-oxoheptanoyl-CoA => (2E)-7-Carboxy-4-methyl-5-oxohept-2-enoyl-CoA. 7-Carboxy-4-methyl-5-oxoheptanoyl-CoA + Acceptor <=> (2E)-7-Carboxy-4-methyl-5-oxohept-2-enoyl-CoA + Reduced acceptor (R13484, EC 1.3.99.-). Catalysed by acyl-CoA dehydrogenase: MOV08_04935; acyl-CoA dehydrogenase: MOV08_04940.
(2E)-7-Carboxy-4-methyl-5-oxohept-2-enoyl-CoA => 7-Carboxy-3-hydroxy-4-methyl-5-oxoheptanoyl-CoA. (2E)-7-Carboxy-4-methyl-5-oxohept-2-enoyl-CoA + H2O <=> 7-Carboxy-3-hydroxy-4-methyl-5-oxoheptanoyl-CoA (R13485, EC 4.2.1.-). Catalysed by enoyl-CoA hydratase: MOV08_04930.
Delta4-Dafachronic acid => (25S)-3-Oxocholest-4-en-26-oyl-CoA. ATP + Delta4-Dafachronic acid + CoA <=> AMP + Diphosphate + (25S)-3-Oxocholest-4-en-26-oyl-CoA (R10770, EC 6.2.1.42). Catalysed by 3-oxocholest-4-en-26-oate---CoA ligase: MOV08_34375.
(25S)-3-Oxocholest-4-en-26-oyl-CoA => 3-Oxocholest-4,24-dien-26-oyl-CoA. (25S)-3-Oxocholest-4-en-26-oyl-CoA + Acceptor <=> 3-Oxocholest-4,24-dien-26-oyl-CoA + Reduced acceptor (R13463, EC 1.3.99.-). Catalysed by 3-oxocholest-4-en-26-oyl-CoA dehydrogenase alpha subunit: MOV08_20445, MOV08_34305; 3-oxocholest-4-en-26-oyl-CoA dehydrogenase beta subunit: MOV08_20435, MOV08_21655.
(25R)-3-Oxocholest-4-en-26-oate => (25R)-3-Oxocholest-4-en-26-oyl-CoA. (25R)-3-Oxocholest-4-en-26-oate + ATP + CoA <=> (25R)-3-Oxocholest-4-en-26-oyl-CoA + AMP + Diphosphate (R13461, EC 6.2.1.42). Catalysed by 3-oxocholest-4-en-26-oate---CoA ligase: MOV08_34375.
(25R)-3-Oxocholest-4-en-26-oyl-CoA <=> (25S)-3-Oxocholest-4-en-26-oyl-CoA (R13462, EC 5.1.99.4). Catalysed by alpha-methylacyl-CoA racemase: MOV08_08965.
3,24-Dioxocholest-4-en-26-oyl-CoA => Propanoyl-CoA + 3-Oxochol-4-en-24-oyl-CoA. 3,24-Dioxocholest-4-en-26-oyl-CoA + CoA <=> 3-Oxochol-4-en-24-oyl-CoA + Propanoyl-CoA (R13467, EC 2.3.1.16). Catalysed by acetyl-CoA acyltransferase: MOV08_04910, MOV08_11765, MOV08_28695, MOV08_28830.
3-Oxochol-4,22-dien-24-oyl-CoA => (22S)-Hydroxy-3-oxochol-4-en-24-oyl-CoA. 3-Oxochol-4,22-dien-24-oyl-CoA + H2O <=> (22S)-Hydroxy-3-oxochol-4-en-24-oyl-CoA (R13469). Catalysed by 3-oxochol-4,22-dien-24-oyl-CoA hydratase (S-form): MOV08_28870.
(22S)-Hydroxy-3-oxochol-4-en-24-oyl-CoA => 3,22-Dioxochol-4-en-24-oyl-CoA. (22S)-Hydroxy-3-oxochol-4-en-24-oyl-CoA + NAD+ <=> 3,22-Dioxochol-4-en-24-oyl-CoA + NADH + H+ (R13470, EC 1.1.1.-). Catalysed by (22S)-hydroxy-3-oxochol-4-en-24-oyl-CoA dehydrogenase: MOV08_28880.
3,22-Dioxochol-4-en-24-oyl-CoA => Acetyl-CoA + 3-Oxopregnene-20-carboxyl-CoA. 3,22-Dioxochol-4-en-24-oyl-CoA + CoA <=> 3-Oxopregnene-20-carboxyl-CoA + Acetyl-CoA (R13471, EC 2.3.1.16). Catalysed by acetyl-CoA acyltransferase: MOV08_04910, MOV08_11765, MOV08_28695, MOV08_28830.
3-Oxo-4,17-pregnadiene-20-carboxyl-CoA => 17-Hydroxy-3-oxo-4-pregnene-20-carboxyl-CoA. 3-Oxo-4,17-pregnadiene-20-carboxyl-CoA + H2O <=> 17-Hydroxy-3-oxo-4-pregnene-20-carboxyl-CoA (R13473, EC 4.2.1.-). Catalysed by 3-oxo-4,17-pregnadiene-20-carboxyl-CoA hydratase alpha subunit: MOV08_20440; 3-oxo-4,17-pregnadiene-20-carboxyl-CoA hydratase beta subunit: MOV08_20430.
17-Hydroxy-3-oxo-4-pregnene-20-carboxyl-CoA => Propanoyl-CoA + Androstenedione. 17-Hydroxy-3-oxo-4-pregnene-20-carboxyl-CoA <=> Androstenedione + Propanoyl-CoA (R13474, EC 4.1.3.-). Catalysed by 17-hydroxy-3-oxo-4-pregnene-20-carboxyl-CoA lyase: MOV08_20425.
